Avl9
Organism: Rattus norvegicus (translated from human by orthology)
Evidence: text mining, prediction, high-throughput screens or automatic expansion of pathway diagrams; not curated as such by hand
Identifier: D3ZVU6

Text-mined or predicted regulation:
Transcription factors without a cited paper, each regulates transcription of Avl9: A0A8I5ZMQ8, E2f4, Esr1, Ets1, Fos, Foxa1, Hnf4a, Mitf, Prdm14, Spi1, Tal1, Tfap2c, Tp53 [PAZAR, DoRothEA confidence D]; Atf4, Fosl1, Hmbox1 [ReMap, DoRothEA confidence D]; Gata3 [JASPAR, PAZAR, DoRothEA confidence C]; Zfp263 [HOCOMOCO, PAZAR, DoRothEA confidence C]